Subunit: ATP6V1C1
Organism: Homo sapiens

Predicted complexes listed under this subunit:
- ATP6V1C1, CNN1 [hu.MAP]
- APRT, ATP6V1C1 [hu.MAP2]
- ATP6V1C1, STRADB, CAB39L, CAB39 [hu.MAP2]